Organism: Durio zibethinus
Source: MapMan bin assignment (PLAZA 5.0)

Regulatory protein (2):
Duzib151G0538, Duzib138G1023

MapMan bin: Cell cycle organisation > mitosis and meiosis > sister chromatid separation > meiosis II spindle orientation
Identifier: 13.3.4.6
Parent bin: Cell cycle organisation > mitosis and meiosis > sister chromatid separation
Child terms with annotated genes: Cell cycle organisation > mitosis and meiosis > sister chromatid separation > meiosis II spindle orientation > regulatory protein (JASON) (2)
